Photosystem I in Methylovulum psychrotolerans HV10 M2

Genome GCF_002209385.1 (Gammaproteobacteria); 2 of 17 orthologous groups present.

- Ycf3, Photosystem I assembly protein Ycf3, contains TPR repeats (COG5713): CEK71_RS00945 (WP_088617627.1, 476 aa), CEK71_RS07030 (WP_088618723.1, 460 aa), CEK71_RS17690 (WP_088620620.1, 1132 aa)
- Ycf37, Photosystem I assembly protein Ycf37, contains TPR repeats (COG5714): CEK71_RS21780 (WP_157679633.1, 498 aa)
Not found in this genome: PsaA (COG5701), PsaB (COG5702), PsaC (COG5703), PsaD (COG5704), PsaE (COG5705), PsaF (COG5706), PsaI (COG5707), PsaJ (COG5708), PsaK (COG5709), PsaL (COG5710), PsaM (COG5711), Ycf4 (COG5712), Ycf33 (COG5715), LHCA5 (COG5743), PsaX (COG5745)
